A KEGG organism pathway
Organism: Sulfurimonas lithotrophica (Prokaryotes > Bacteria > Campylobacterota > Sulfurimonas)
The steps and any description are KEGG's general ones. This genome's genes are matched to them by orthology.

Reactions
* L-Aspartate => 4-Phospho-L-aspartate. ATP + L-Aspartate <=> ADP + 4-Phospho-L-aspartate (R00480, EC 2.7.2.4). Catalysed by aspartate kinase: FJR48_02035.
* Sulfate => Adenylyl sulfate. ATP + Sulfate <=> Diphosphate + Adenylyl sulfate (R00529, EC 2.7.7.4). Catalysed by sulfate adenylyltransferase subunit 1: cysN (FJR48_03735); sulfate adenylyltransferase subunit 2: cysD (FJR48_03730); sulfate adenylyltransferase: FJR48_04965.
* Pyruvate + L-Aspartate 4-semialdehyde => (2S,4S)-4-Hydroxy-2,3,4,5-tetrahydrodipicolinate. L-Aspartate 4-semialdehyde + Pyruvate <=> (2S,4S)-4-Hydroxy-2,3,4,5-tetrahydrodipicolinate + H2O (R10147, EC 4.3.3.7). Catalysed by 4-hydroxy-tetrahydrodipicolinate synthase: FJR48_06715.
* (2S,4S)-4-Hydroxy-2,3,4,5-tetrahydrodipicolinate => 2,3,4,5-Tetrahydrodipicolinate. 2,3,4,5-Tetrahydrodipicolinate + NAD+ + H2O <=> (2S,4S)-4-Hydroxy-2,3,4,5-tetrahydrodipicolinate + NADH + H+ (R04198, EC 1.17.1.8). Catalysed by 4-hydroxy-tetrahydrodipicolinate reductase: FJR48_10360.
* (2S,4S)-4-Hydroxy-2,3,4,5-tetrahydrodipicolinate => 2,3,4,5-Tetrahydrodipicolinate. 2,3,4,5-Tetrahydrodipicolinate + NADP+ + H2O <=> (2S,4S)-4-Hydroxy-2,3,4,5-tetrahydrodipicolinate + NADPH + H+ (R04199, EC 1.17.1.8). Catalysed by 4-hydroxy-tetrahydrodipicolinate reductase: FJR48_10360.

Other genes on the map
* FJR48_03585: aspartate-semialdehyde dehydrogenase [K00133; EC 1.2.1.11]

The pathway described above: Monobactam biosynthesis - Sulfurimonas lithotrophica
KEGG pathway sulg00261
Class: Metabolism > Biosynthesis of other secondary metabolites

Monobactams are beta-lactam antibiotics containing a monocyclic beta-lactam nucleus, which is structurally different from penicillin and cephalosporin core structures with another fused ring. This diagram shows biosynthesis of nocardicin A, a naturally occurring monobactam, via the pentapeptide formed by condensation of L-4-hydroxyphenylglycine (L-pHPG), L-arginine and L-serine. Other naturally occurring monobactams are also shown but the biosynthetic pathway is not yet fully characterized. Sulfazecin and other 3-aminomonobactamic acid derivatives are derived from serine or threonine, and tabtoxinine-beta-lactam is a phytotoxin. Aztreonam, a synthetic monobactam originally isolated as SQ 26,180 from Chromobacterium violaceum, is the first clinically used monobactam.
